Pathway: Other glycan degradation - Pezoporus occidentalis (night parrot)
KEGG pathway pocc00511
Organism: Pezoporus occidentalis (night parrot) (Eukaryotes > Animals > Birds > Psittaciformes)
Projected from a reference pathway through KEGG orthologs, so not all of it need apply to this organism.
Only part of this genome's gene assignments is listed here.
Class: Metabolism > Glycan biosynthesis and metabolism

Genes
- MAN2C1 (134160282): alpha-mannosidase [K01191; EC 3.2.1.24]
- MANBA (134173047): beta-mannosidase [K01192; EC 3.2.1.25]
- GBA1 (134169939): glucosylceramidase [K01201; EC 3.2.1.45]
- FUCA1 (134169962): alpha-L-fucosidase [K01206; EC 3.2.1.51]
- FUCA2 (134175195): alpha-L-fucosidase [K01206; EC 3.2.1.51]
- ENGASE (134166606): mannosyl-glycoprotein endo-beta-N-acetylglucosaminidase [K01227; EC 3.2.1.96]
- GLB1 (134165250): beta-galactosidase [K12309; EC 3.2.1.23]
- MAN2B1 (134172333): lysosomal alpha-mannosidase [K12311; EC 3.2.1.24]
- NEU2 (134157554): sialidase-2/3/4 [K12357; EC 3.2.1.18]
- NEU4 (134159805): sialidase-2/3/4 [K12357; EC 3.2.1.18]
- 134161707: hexosaminidase [K14459; EC 3.2.1.52]
- HEXD (134174607): hexosaminidase [K14459; EC 3.2.1.52]
- GBA2 (134171561): non-lysosomal glucosylceramidase [K17108; EC 3.2.1.45]
